A KEGG organism pathway
Organism: Phaeobacter porticola (Prokaryotes > Bacteria > Alphaproteobacteria > Phaeobacter)
Genes are placed on KEGG's reference pathway by orthology. The organism may not use every step.

Reactions:
- 5-Carboxy-2-pentenoyl-CoA => (3S)-3-Hydroxyadipyl-CoA. 5-Carboxy-2-pentenoyl-CoA + H2O <=> (3S)-3-Hydroxyadipyl-CoA (R06942, EC 4.2.1.17). Catalysed by 3-hydroxyacyl-CoA dehydrogenase / enoyl-CoA hydratase / 3-hydroxybutyryl-CoA epimerase: fadJ (PhaeoP97_01199).
- (3S)-3-Hydroxyadipyl-CoA => 3-Oxoadipyl-CoA. (3S)-3-Hydroxyadipyl-CoA + NAD+ <=> 3-Oxoadipyl-CoA + NADH + H+ (R06941, EC 1.1.1.35). Catalysed by 3-hydroxyacyl-CoA dehydrogenase / enoyl-CoA hydratase / 3-hydroxybutyryl-CoA epimerase: fadJ.
- Cyclohexane => Cyclohexanol. Cyclohexane + Oxygen + NADH + H+ <=> Cyclohexanol + NAD+ + H2O (R06945, EC 1.14.15.3). Catalysed by alkane 1-monooxygenase: PhaeoP97_03265.

The pathway described above: Caprolactam degradation - Phaeobacter porticola
KEGG pathway php00930
Class: Metabolism > Xenobiotics biodegradation and metabolism
